One subsystem of EMBL GEMs Actinocatenispora sera NRRL B 24477, a genome-scale metabolic model of Actinocatenispora sera NRRL B 24477: 4 reactions and 6 genes.
The model file names no subsystems; reactions are grouped by the subsystem or pathway that their identifiers have in BiGG, VMH, KEGG or MetaCyc, so a group may be only a fragment of its pathway.

- L-Alanine + H2O + NAD+ → H+ + NADH + Ammonium + Pyruvate in the cytosol. L-alanine dehydrogenase (EC 1.4.1.1), encoded by WP_030448397.1.
- ATP + CoA + 4-Hydroxyphenylacetate → AMP + Diphosphate + 4 Hydroxyphenylacetyl CoA C29H42N7O18P3S in the cytosol. Phenylacetate-CoA ligase (hydroxyphenylacetate) (EC 6.2.1.-), encoded by WP_035297202.1.
- Glyceraldehyde 3-phosphate + L-Glutamine + Alpha-D-Ribose 5-phosphate → L-Glutamate + H+ + 3 H2O + Phosphate + Pyridoxal 5'-phosphate in the cytosol. Pyridoxal-5-phosphate synthase, encoded by WP_030447368.1 and WP_030447369.1.
- N2-Acetyl-L-ornithine + L-Glutamate ⇌ N-Acetyl-L-glutamate + Ornithine in the cytosol. Ornithine transacetylase (EC 2.3.1.35), encoded by WP_030446093.1 or WP_030447693.1.

Genes: WP_030448397.1, WP_030446093.1, WP_030447693.1, WP_035297202.1, WP_030447368.1, WP_030447369.1

Subsystem: Amino Acid Metabolism